Acylglycerides metabolism in Homo sapiens
Subsystem of ecHumanGEM (ecModels, model), a genome-scale metabolic model of Homo sapiens. It holds 176 reactions and 39 genes.

- chylomicron -> pmet_HMR_0001 in the extracellular. (arm), encoded by MGLL or ABHD12 or SDC1 or HSPG2 or ABHD6 or LPL or GPIHBP1.
- pmet_HMR_0001 [extracellular] + 0.00024582 prot_Q99685 [cytosol] -> chylomicron remnant [extracellular] + 77243 TAG-chylomicron pool [extracellular]. (No1), encoded by MGLL.
- H2O [extracellular] + TAG-chylomicron pool [extracellular] + 4.2735e-08 prot_P06858 [cytosol] -> 1,2-diacylglycerol-chylomicron pool [extracellular] + fatty acid-chylomicron pool [extracellular]. (No1), encoded by LPL.
- 1,2-diacylglycerol-chylomicron pool + H2O -> pmet_HMR_0003 in the extracellular. (arm), encoded by PNPLA4 or LIPE or PNPLA3 or LIPG or AADAC or DAGLA or DAGLB or LIPC or CEL or PNLIP or PNPLA2 or LIPF or PNLIPRP1 or PNLIPRP3 or PNLIPRP2.
- pmet_HMR_0003 [extracellular] + 6.4107e-08 prot_P41247 [cytosol] -> 1-acylglycerol-chylomicron pool [extracellular] + fatty acid-chylomicron pool [extracellular]. (No1), encoded by PNPLA4.
- pmet_HMR_0003 [extracellular] + 3.4722e-07 prot_Q05469 [cytosol] -> 1-acylglycerol-chylomicron pool [extracellular] + fatty acid-chylomicron pool [extracellular]. (No2), encoded by LIPE.
- 6.4107e-08 prot_Q9NST1 [cytosol] + pmet_HMR_0003 [extracellular] -> 1-acylglycerol-chylomicron pool [extracellular] + fatty acid-chylomicron pool [extracellular]. (No3), encoded by PNPLA3.
- pmet_HMR_0003 [extracellular] + 6.4107e-08 prot_Q9Y5X9 [cytosol] -> 1-acylglycerol-chylomicron pool [extracellular] + fatty acid-chylomicron pool [extracellular]. (No4), encoded by LIPG.
- pmet_HMR_0003 [extracellular] + 6.4107e-08 prot_P22760 [cytosol] -> 1-acylglycerol-chylomicron pool [extracellular] + fatty acid-chylomicron pool [extracellular]. (No5), encoded by AADAC.
- pmet_HMR_0003 [extracellular] + 4.2735e-08 prot_Q9Y4D2 [cytosol] -> 1-acylglycerol-chylomicron pool [extracellular] + fatty acid-chylomicron pool [extracellular]. (No6), encoded by DAGLA.
- pmet_HMR_0003 [extracellular] + 4.2735e-08 prot_Q8NCG7 [cytosol] -> 1-acylglycerol-chylomicron pool [extracellular] + fatty acid-chylomicron pool [extracellular]. (No7), encoded by DAGLB.
- pmet_HMR_0003 [extracellular] + 6.4107e-08 prot_P11150 [cytosol] -> 1-acylglycerol-chylomicron pool [extracellular] + fatty acid-chylomicron pool [extracellular]. (No8), encoded by LIPC.
- pmet_HMR_0003 [extracellular] + 6.4107e-08 prot_P16233 [cytosol] -> 1-acylglycerol-chylomicron pool [extracellular] + fatty acid-chylomicron pool [extracellular]. (No9), encoded by PNLIP.
- pmet_HMR_0003 [extracellular] + 6.4107e-08 prot_Q96AD5 [cytosol] -> 1-acylglycerol-chylomicron pool [extracellular] + fatty acid-chylomicron pool [extracellular]. (No10), encoded by PNPLA2.
- pmet_HMR_0003 [extracellular] + 6.4107e-08 prot_P07098 [cytosol] -> 1-acylglycerol-chylomicron pool [extracellular] + fatty acid-chylomicron pool [extracellular]. (No11), encoded by LIPF.
- pmet_HMR_0003 [extracellular] + 4.2735e-08 prot_P54315 [cytosol] -> 1-acylglycerol-chylomicron pool [extracellular] + fatty acid-chylomicron pool [extracellular]. (No12), encoded by PNLIPRP1.
- pmet_HMR_0003 [extracellular] + 6.4107e-08 prot_Q17RR3 [cytosol] -> 1-acylglycerol-chylomicron pool [extracellular] + fatty acid-chylomicron pool [extracellular]. (No13), encoded by PNLIPRP3.
- pmet_HMR_0003 [extracellular] + 6.4107e-08 prot_P54317 [cytosol] -> 1-acylglycerol-chylomicron pool [extracellular] + fatty acid-chylomicron pool [extracellular]. (No14), encoded by PNLIPRP2.
- pmet_HMR_0001 [extracellular] + 0.00024582 prot_Q8N2K0 [cytosol] -> chylomicron remnant [extracellular] + 77243 TAG-chylomicron pool [extracellular]. (No2), encoded by ABHD12.
- pmet_HMR_0001 [extracellular] + 4.2735e-08 prot_P18827 [cytosol] -> chylomicron remnant [extracellular] + 77243 TAG-chylomicron pool [extracellular]. (No3), encoded by SDC1.
- pmet_HMR_0001 [extracellular] + 4.2735e-08 prot_P98160 [cytosol] -> chylomicron remnant [extracellular] + 77243 TAG-chylomicron pool [extracellular]. (No4), encoded by HSPG2.
- pmet_HMR_0001 [extracellular] + 0.00024582 prot_Q9BV23 [cytosol] -> chylomicron remnant [extracellular] + 77243 TAG-chylomicron pool [extracellular]. (No5), encoded by ABHD6.
- pmet_HMR_0001 [extracellular] + 4.2735e-08 prot_P06858 [cytosol] -> chylomicron remnant [extracellular] + 77243 TAG-chylomicron pool [extracellular]. (No6), encoded by LPL.
- pmet_HMR_0001 [extracellular] + 4.2735e-08 prot_Q8IV16 [cytosol] -> chylomicron remnant [extracellular] + 77243 TAG-chylomicron pool [extracellular]. (No7), encoded by GPIHBP1.
- 1-acylglycerol-chylomicron pool + H2O -> pmet_HMR_0005 in the cytosol. (arm), encoded by MGLL or ABHD12 or ABHD6.
- 0.00024582 prot_Q99685 + pmet_HMR_0005 -> glycerol + fatty acid-chylomicron pool in the cytosol. (No1), encoded by MGLL.
- 0.00024582 prot_Q8N2K0 + pmet_HMR_0005 -> glycerol + fatty acid-chylomicron pool in the cytosol. (No2), encoded by ABHD12.
- 0.00024582 prot_Q9BV23 + pmet_HMR_0005 -> glycerol + fatty acid-chylomicron pool in the cytosol. (No3), encoded by ABHD6.
- FAD [mitochondria] + sn-glycerol-3-phosphate [mitochondria] + 3.858e-09 prot_P43304 [cytosol] -> DHAP [mitochondria] + FADH2 [mitochondria]. (No1), encoded by GPD2.
- 1,2-diacylglycerol-LD-PI pool + H2O -> pmet_HMR_0668 in the cytosol. (arm), encoded by PNPLA4 or LIPE or PNPLA3 or LIPG or AADAC or DAGLA or DAGLB or LIPC or CEL or PNLIP or PNPLA2 or LIPF or PNLIPRP1 or PNLIPRP3 or PNLIPRP2.
- 6.4107e-08 prot_P41247 + pmet_HMR_0668 -> 1-acylglycerol-LD-PI pool + H+ + fatty acid pool in the cytosol. (No1), encoded by PNPLA4.
- 1-acylglycerol-LD-PI pool + H2O -> pmet_HMR_0683 in the cytosol. (arm), encoded by MGLL or ABHD12 or ABHD6.
- 0.00024582 prot_Q99685 + pmet_HMR_0683 -> glycerol + H+ + fatty acid pool in the cytosol. (No1), encoded by MGLL.
- 0.00024582 prot_Q8N2K0 + pmet_HMR_0683 -> glycerol + H+ + fatty acid pool in the cytosol. (No2), encoded by ABHD12.
- 0.00024582 prot_Q9BV23 + pmet_HMR_0683 -> glycerol + H+ + fatty acid pool in the cytosol. (No3), encoded by ABHD6.
- 3.4722e-07 prot_Q05469 + pmet_HMR_0668 -> 1-acylglycerol-LD-PI pool + H+ + fatty acid pool in the cytosol. (No2), encoded by LIPE.
- 6.4107e-08 prot_Q9NST1 + pmet_HMR_0668 -> 1-acylglycerol-LD-PI pool + H+ + fatty acid pool in the cytosol. (No3), encoded by PNPLA3.
- 6.4107e-08 prot_Q9Y5X9 + pmet_HMR_0668 -> 1-acylglycerol-LD-PI pool + H+ + fatty acid pool in the cytosol. (No4), encoded by LIPG.
- 6.4107e-08 prot_P22760 + pmet_HMR_0668 -> 1-acylglycerol-LD-PI pool + H+ + fatty acid pool in the cytosol. (No5), encoded by AADAC.
- 4.2735e-08 prot_Q9Y4D2 + pmet_HMR_0668 -> 1-acylglycerol-LD-PI pool + H+ + fatty acid pool in the cytosol. (No6), encoded by DAGLA.
- 4.2735e-08 prot_Q8NCG7 + pmet_HMR_0668 -> 1-acylglycerol-LD-PI pool + H+ + fatty acid pool in the cytosol. (No7), encoded by DAGLB.
- 6.4107e-08 prot_P11150 + pmet_HMR_0668 -> 1-acylglycerol-LD-PI pool + H+ + fatty acid pool in the cytosol. (No8), encoded by LIPC.
- 6.4107e-08 prot_P16233 + pmet_HMR_0668 -> 1-acylglycerol-LD-PI pool + H+ + fatty acid pool in the cytosol. (No9), encoded by PNLIP.
- 6.4107e-08 prot_Q96AD5 + pmet_HMR_0668 -> 1-acylglycerol-LD-PI pool + H+ + fatty acid pool in the cytosol. (No10), encoded by PNPLA2.
- 6.4107e-08 prot_P07098 + pmet_HMR_0668 -> 1-acylglycerol-LD-PI pool + H+ + fatty acid pool in the cytosol. (No11), encoded by LIPF.
- 4.2735e-08 prot_P54315 + pmet_HMR_0668 -> 1-acylglycerol-LD-PI pool + H+ + fatty acid pool in the cytosol. (No12), encoded by PNLIPRP1.
- 6.4107e-08 prot_Q17RR3 + pmet_HMR_0668 -> 1-acylglycerol-LD-PI pool + H+ + fatty acid pool in the cytosol. (No13), encoded by PNLIPRP3.
- 6.4107e-08 prot_P54317 + pmet_HMR_0668 -> 1-acylglycerol-LD-PI pool + H+ + fatty acid pool in the cytosol. (No14), encoded by PNLIPRP2.
- 1,2-diacylglycerol-LD-PC pool + H2O -> pmet_HMR_0669 in the cytosol. (arm), encoded by PNPLA4 or LIPE or PNPLA3 or LIPG or AADAC or DAGLA or DAGLB or LIPC or CEL or PNLIP or PNPLA2 or LIPF or PNLIPRP1 or PNLIPRP3 or PNLIPRP2.
- 6.4107e-08 prot_P41247 + pmet_HMR_0669 -> 1-acylglycerol-LD-PC pool + H+ + fatty acid pool in the cytosol. (No1), encoded by PNPLA4.
- 1-acylglycerol-LD-PC pool + H2O -> pmet_HMR_0680 in the cytosol. (arm), encoded by MGLL or ABHD12 or ABHD6.
- 0.00024582 prot_Q99685 + pmet_HMR_0680 -> glycerol + H+ + fatty acid pool in the cytosol. (No1), encoded by MGLL.
- 0.00024582 prot_Q8N2K0 + pmet_HMR_0680 -> glycerol + H+ + fatty acid pool in the cytosol. (No2), encoded by ABHD12.
- 0.00024582 prot_Q9BV23 + pmet_HMR_0680 -> glycerol + H+ + fatty acid pool in the cytosol. (No3), encoded by ABHD6.
- 3.4722e-07 prot_Q05469 + pmet_HMR_0669 -> 1-acylglycerol-LD-PC pool + H+ + fatty acid pool in the cytosol. (No2), encoded by LIPE.
- 6.4107e-08 prot_Q9NST1 + pmet_HMR_0669 -> 1-acylglycerol-LD-PC pool + H+ + fatty acid pool in the cytosol. (No3), encoded by PNPLA3.
- 6.4107e-08 prot_Q9Y5X9 + pmet_HMR_0669 -> 1-acylglycerol-LD-PC pool + H+ + fatty acid pool in the cytosol. (No4), encoded by LIPG.
- 6.4107e-08 prot_P22760 + pmet_HMR_0669 -> 1-acylglycerol-LD-PC pool + H+ + fatty acid pool in the cytosol. (No5), encoded by AADAC.
- 4.2735e-08 prot_Q9Y4D2 + pmet_HMR_0669 -> 1-acylglycerol-LD-PC pool + H+ + fatty acid pool in the cytosol. (No6), encoded by DAGLA.
- 4.2735e-08 prot_Q8NCG7 + pmet_HMR_0669 -> 1-acylglycerol-LD-PC pool + H+ + fatty acid pool in the cytosol. (No7), encoded by DAGLB.
- 6.4107e-08 prot_P11150 + pmet_HMR_0669 -> 1-acylglycerol-LD-PC pool + H+ + fatty acid pool in the cytosol. (No8), encoded by LIPC.
- 6.4107e-08 prot_P16233 + pmet_HMR_0669 -> 1-acylglycerol-LD-PC pool + H+ + fatty acid pool in the cytosol. (No9), encoded by PNLIP.
- 6.4107e-08 prot_Q96AD5 + pmet_HMR_0669 -> 1-acylglycerol-LD-PC pool + H+ + fatty acid pool in the cytosol. (No10), encoded by PNPLA2.
- 6.4107e-08 prot_P07098 + pmet_HMR_0669 -> 1-acylglycerol-LD-PC pool + H+ + fatty acid pool in the cytosol. (No11), encoded by LIPF.
- 4.2735e-08 prot_P54315 + pmet_HMR_0669 -> 1-acylglycerol-LD-PC pool + H+ + fatty acid pool in the cytosol. (No12), encoded by PNLIPRP1.
- 6.4107e-08 prot_Q17RR3 + pmet_HMR_0669 -> 1-acylglycerol-LD-PC pool + H+ + fatty acid pool in the cytosol. (No13), encoded by PNLIPRP3.
- 6.4107e-08 prot_P54317 + pmet_HMR_0669 -> 1-acylglycerol-LD-PC pool + H+ + fatty acid pool in the cytosol. (No14), encoded by PNLIPRP2.
- 1,2-diacylglycerol-LD-PE pool + H2O -> pmet_HMR_0670 in the cytosol. (arm), encoded by PNPLA4 or LIPE or PNPLA3 or LIPG or AADAC or DAGLA or DAGLB or LIPC or CEL or PNLIP or PNPLA2 or LIPF or PNLIPRP1 or PNLIPRP3 or PNLIPRP2.
- 6.4107e-08 prot_P41247 + pmet_HMR_0670 -> 1-acylglycerol-LD-PE pool + H+ + fatty acid pool in the cytosol. (No1), encoded by PNPLA4.
- 1-acylglycerol-LD-PE pool + H2O -> pmet_HMR_0681 in the cytosol. (arm), encoded by MGLL or ABHD12 or ABHD6.
- 0.00024582 prot_Q99685 + pmet_HMR_0681 -> glycerol + H+ + fatty acid pool in the cytosol. (No1), encoded by MGLL.
- 0.00024582 prot_Q8N2K0 + pmet_HMR_0681 -> glycerol + H+ + fatty acid pool in the cytosol. (No2), encoded by ABHD12.
- 0.00024582 prot_Q9BV23 + pmet_HMR_0681 -> glycerol + H+ + fatty acid pool in the cytosol. (No3), encoded by ABHD6.
- 3.4722e-07 prot_Q05469 + pmet_HMR_0670 -> 1-acylglycerol-LD-PE pool + H+ + fatty acid pool in the cytosol. (No2), encoded by LIPE.
- 6.4107e-08 prot_Q9NST1 + pmet_HMR_0670 -> 1-acylglycerol-LD-PE pool + H+ + fatty acid pool in the cytosol. (No3), encoded by PNPLA3.
- 6.4107e-08 prot_Q9Y5X9 + pmet_HMR_0670 -> 1-acylglycerol-LD-PE pool + H+ + fatty acid pool in the cytosol. (No4), encoded by LIPG.
- 6.4107e-08 prot_P22760 + pmet_HMR_0670 -> 1-acylglycerol-LD-PE pool + H+ + fatty acid pool in the cytosol. (No5), encoded by AADAC.
- 4.2735e-08 prot_Q9Y4D2 + pmet_HMR_0670 -> 1-acylglycerol-LD-PE pool + H+ + fatty acid pool in the cytosol. (No6), encoded by DAGLA.
- 4.2735e-08 prot_Q8NCG7 + pmet_HMR_0670 -> 1-acylglycerol-LD-PE pool + H+ + fatty acid pool in the cytosol. (No7), encoded by DAGLB.
- 6.4107e-08 prot_P11150 + pmet_HMR_0670 -> 1-acylglycerol-LD-PE pool + H+ + fatty acid pool in the cytosol. (No8), encoded by LIPC.
- 6.4107e-08 prot_P16233 + pmet_HMR_0670 -> 1-acylglycerol-LD-PE pool + H+ + fatty acid pool in the cytosol. (No9), encoded by PNLIP.
- 6.4107e-08 prot_Q96AD5 + pmet_HMR_0670 -> 1-acylglycerol-LD-PE pool + H+ + fatty acid pool in the cytosol. (No10), encoded by PNPLA2.
- 6.4107e-08 prot_P07098 + pmet_HMR_0670 -> 1-acylglycerol-LD-PE pool + H+ + fatty acid pool in the cytosol. (No11), encoded by LIPF.
- 4.2735e-08 prot_P54315 + pmet_HMR_0670 -> 1-acylglycerol-LD-PE pool + H+ + fatty acid pool in the cytosol. (No12), encoded by PNLIPRP1.
- 6.4107e-08 prot_Q17RR3 + pmet_HMR_0670 -> 1-acylglycerol-LD-PE pool + H+ + fatty acid pool in the cytosol. (No13), encoded by PNLIPRP3.
- 6.4107e-08 prot_P54317 + pmet_HMR_0670 -> 1-acylglycerol-LD-PE pool + H+ + fatty acid pool in the cytosol. (No14), encoded by PNLIPRP2.
- 1,2-diacylglycerol-LD-PS pool + H2O -> pmet_HMR_0671 in the cytosol. (arm), encoded by PNPLA4 or LIPE or PNPLA3 or LIPG or AADAC or DAGLA or DAGLB or LIPC or CEL or PNLIP or PNPLA2 or LIPF or PNLIPRP1 or PNLIPRP3 or PNLIPRP2.
- 6.4107e-08 prot_P41247 + pmet_HMR_0671 -> 1-acylglycerol-LD-PS pool + H+ + fatty acid pool in the cytosol. (No1), encoded by PNPLA4.
- 1-acylglycerol-LD-PS pool + H2O -> pmet_HMR_0682 in the cytosol. (arm), encoded by MGLL or ABHD12 or ABHD6.
- 0.00024582 prot_Q99685 + pmet_HMR_0682 -> glycerol + H+ + fatty acid pool in the cytosol. (No1), encoded by MGLL.
- 0.00024582 prot_Q8N2K0 + pmet_HMR_0682 -> glycerol + H+ + fatty acid pool in the cytosol. (No2), encoded by ABHD12.
- 0.00024582 prot_Q9BV23 + pmet_HMR_0682 -> glycerol + H+ + fatty acid pool in the cytosol. (No3), encoded by ABHD6.
- 3.4722e-07 prot_Q05469 + pmet_HMR_0671 -> 1-acylglycerol-LD-PS pool + H+ + fatty acid pool in the cytosol. (No2), encoded by LIPE.
- 6.4107e-08 prot_Q9NST1 + pmet_HMR_0671 -> 1-acylglycerol-LD-PS pool + H+ + fatty acid pool in the cytosol. (No3), encoded by PNPLA3.
- 6.4107e-08 prot_Q9Y5X9 + pmet_HMR_0671 -> 1-acylglycerol-LD-PS pool + H+ + fatty acid pool in the cytosol. (No4), encoded by LIPG.
- 6.4107e-08 prot_P22760 + pmet_HMR_0671 -> 1-acylglycerol-LD-PS pool + H+ + fatty acid pool in the cytosol. (No5), encoded by AADAC.
- 4.2735e-08 prot_Q9Y4D2 + pmet_HMR_0671 -> 1-acylglycerol-LD-PS pool + H+ + fatty acid pool in the cytosol. (No6), encoded by DAGLA.
- 4.2735e-08 prot_Q8NCG7 + pmet_HMR_0671 -> 1-acylglycerol-LD-PS pool + H+ + fatty acid pool in the cytosol. (No7), encoded by DAGLB.
- 6.4107e-08 prot_P11150 + pmet_HMR_0671 -> 1-acylglycerol-LD-PS pool + H+ + fatty acid pool in the cytosol. (No8), encoded by LIPC.
- 6.4107e-08 prot_P16233 + pmet_HMR_0671 -> 1-acylglycerol-LD-PS pool + H+ + fatty acid pool in the cytosol. (No9), encoded by PNLIP.
- 6.4107e-08 prot_Q96AD5 + pmet_HMR_0671 -> 1-acylglycerol-LD-PS pool + H+ + fatty acid pool in the cytosol. (No10), encoded by PNPLA2.
- 6.4107e-08 prot_P07098 + pmet_HMR_0671 -> 1-acylglycerol-LD-PS pool + H+ + fatty acid pool in the cytosol. (No11), encoded by LIPF.
- 4.2735e-08 prot_P54315 + pmet_HMR_0671 -> 1-acylglycerol-LD-PS pool + H+ + fatty acid pool in the cytosol. (No12), encoded by PNLIPRP1.
- 6.4107e-08 prot_Q17RR3 + pmet_HMR_0671 -> 1-acylglycerol-LD-PS pool + H+ + fatty acid pool in the cytosol. (No13), encoded by PNLIPRP3.
- 6.4107e-08 prot_P54317 + pmet_HMR_0671 -> 1-acylglycerol-LD-PS pool + H+ + fatty acid pool in the cytosol. (No14), encoded by PNLIPRP2.
- 1,2-diacylglycerol-LD-SM pool + H2O -> pmet_HMR_0672 in the cytosol. (arm), encoded by PNPLA4 or LIPE or PNPLA3 or LIPG or AADAC or DAGLA or DAGLB or LIPC or CEL or PNLIP or PNPLA2 or LIPF or PNLIPRP1 or PNLIPRP3 or PNLIPRP2.
- 6.4107e-08 prot_P41247 + pmet_HMR_0672 -> 1-acylglycerol-LD-SM pool + H+ + fatty acid pool in the cytosol. (No1), encoded by PNPLA4.
- 1-acylglycerol-LD-SM pool + H2O -> pmet_HMR_0684 in the cytosol. (arm), encoded by MGLL or ABHD12 or ABHD6.
- 0.00024582 prot_Q99685 + pmet_HMR_0684 -> glycerol + H+ + fatty acid pool in the cytosol. (No1), encoded by MGLL.
- 0.00024582 prot_Q8N2K0 + pmet_HMR_0684 -> glycerol + H+ + fatty acid pool in the cytosol. (No2), encoded by ABHD12.
- 0.00024582 prot_Q9BV23 + pmet_HMR_0684 -> glycerol + H+ + fatty acid pool in the cytosol. (No3), encoded by ABHD6.
- 3.4722e-07 prot_Q05469 + pmet_HMR_0672 -> 1-acylglycerol-LD-SM pool + H+ + fatty acid pool in the cytosol. (No2), encoded by LIPE.
- 6.4107e-08 prot_Q9NST1 + pmet_HMR_0672 -> 1-acylglycerol-LD-SM pool + H+ + fatty acid pool in the cytosol. (No3), encoded by PNPLA3.
- 6.4107e-08 prot_Q9Y5X9 + pmet_HMR_0672 -> 1-acylglycerol-LD-SM pool + H+ + fatty acid pool in the cytosol. (No4), encoded by LIPG.
- 6.4107e-08 prot_P22760 + pmet_HMR_0672 -> 1-acylglycerol-LD-SM pool + H+ + fatty acid pool in the cytosol. (No5), encoded by AADAC.
- 4.2735e-08 prot_Q9Y4D2 + pmet_HMR_0672 -> 1-acylglycerol-LD-SM pool + H+ + fatty acid pool in the cytosol. (No6), encoded by DAGLA.
- 4.2735e-08 prot_Q8NCG7 + pmet_HMR_0672 -> 1-acylglycerol-LD-SM pool + H+ + fatty acid pool in the cytosol. (No7), encoded by DAGLB.
- 6.4107e-08 prot_P11150 + pmet_HMR_0672 -> 1-acylglycerol-LD-SM pool + H+ + fatty acid pool in the cytosol. (No8), encoded by LIPC.
- 6.4107e-08 prot_P16233 + pmet_HMR_0672 -> 1-acylglycerol-LD-SM pool + H+ + fatty acid pool in the cytosol. (No9), encoded by PNLIP.
- 6.4107e-08 prot_Q96AD5 + pmet_HMR_0672 -> 1-acylglycerol-LD-SM pool + H+ + fatty acid pool in the cytosol. (No10), encoded by PNPLA2.
- 6.4107e-08 prot_P07098 + pmet_HMR_0672 -> 1-acylglycerol-LD-SM pool + H+ + fatty acid pool in the cytosol. (No11), encoded by LIPF.
- 4.2735e-08 prot_P54315 + pmet_HMR_0672 -> 1-acylglycerol-LD-SM pool + H+ + fatty acid pool in the cytosol. (No12), encoded by PNLIPRP1.
- 6.4107e-08 prot_Q17RR3 + pmet_HMR_0672 -> 1-acylglycerol-LD-SM pool + H+ + fatty acid pool in the cytosol. (No13), encoded by PNLIPRP3.
- 6.4107e-08 prot_P54317 + pmet_HMR_0672 -> 1-acylglycerol-LD-SM pool + H+ + fatty acid pool in the cytosol. (No14), encoded by PNLIPRP2.
- DHAP + acyl-CoA pool + 1.4172e-07 prot_O15228 -> acylglycerone-phosphate + CoA in the cytosol. (No1), encoded by GNPAT.
- 1,2-diacylglycerol-LD-TAG pool + ATP -> pmet_HMR_0604 in the cytosol. (arm), encoded by DGKG or DGKA or DGKD or DGKH or DGKB or DGKQ or DGKZ or DGKE or DGKI or DGKK.
- pmet_HMR_0604 + 1.2077e-05 prot_P49619 -> ADP + H+ + phosphatidate-LD-TAG pool in the cytosol. (No1), encoded by DGKG.
- pmet_HMR_0604 + 1.2077e-05 prot_P23743 -> ADP + H+ + phosphatidate-LD-TAG pool in the cytosol. (No2), encoded by DGKA.
- pmet_HMR_0604 + 1.2077e-05 prot_Q16760 -> ADP + H+ + phosphatidate-LD-TAG pool in the cytosol. (No3), encoded by DGKD.
- pmet_HMR_0604 + 1.2077e-05 prot_Q86XP1 -> ADP + H+ + phosphatidate-LD-TAG pool in the cytosol. (No4), encoded by DGKH.
- pmet_HMR_0604 + 1.2077e-05 prot_Q9Y6T7 -> ADP + H+ + phosphatidate-LD-TAG pool in the cytosol. (No5), encoded by DGKB.
- pmet_HMR_0604 + 1.2077e-05 prot_P52824 -> ADP + H+ + phosphatidate-LD-TAG pool in the cytosol. (No6), encoded by DGKQ.
- pmet_HMR_0604 + 1.2077e-05 prot_Q13574 -> ADP + H+ + phosphatidate-LD-TAG pool in the cytosol. (No7), encoded by DGKZ.
- pmet_HMR_0604 + 1.2077e-05 prot_P52429 -> ADP + H+ + phosphatidate-LD-TAG pool in the cytosol. (No8), encoded by DGKE.
- pmet_HMR_0604 + 1.2077e-05 prot_O75912 -> ADP + H+ + phosphatidate-LD-TAG pool in the cytosol. (No9), encoded by DGKI.
- pmet_HMR_0604 + 1.2077e-05 prot_Q5KSL6 -> ADP + H+ + phosphatidate-LD-TAG pool in the cytosol. (No10), encoded by DGKK.
- 1,2-diacylglycerol-LD-TAG pool + acyl-CoA pool -> pmet_HMR_0605 in the cytosol. (arm), encoded by DGAT2 or MOGAT3 or MOGAT1 or MOGAT2 or DGAT1.
- pmet_HMR_0605 + 1.4172e-07 prot_Q96PD7 -> CoA + TAG-LD pool in the cytosol. (No1), encoded by DGAT2.
- H2O + TAG-LD pool -> pmet_HMR_0665 in the cytosol. (arm), encoded by PNPLA4 or LIPE or PNPLA3 or LIPG or AADAC or DAGLA or DAGLB or LIPC or CEL or PNLIP or PNPLA2 or LIPF or PNLIPRP1 or PNLIPRP3 or PNLIPRP2.
- 6.4107e-08 prot_P41247 + pmet_HMR_0665 -> 1,2-diacylglycerol-LD-TAG pool + H+ + fatty acid pool in the cytosol. (No1), encoded by PNPLA4.
- 1,2-diacylglycerol-LD-TAG pool + H2O -> pmet_HMR_0667 in the cytosol. (arm), encoded by PNPLA4 or LIPE or PNPLA3 or LIPG or AADAC or DAGLA or DAGLB or LIPC or CEL or PNLIP or PNPLA2 or LIPF or PNLIPRP1 or PNLIPRP3 or PNLIPRP2.
- 6.4107e-08 prot_P41247 + pmet_HMR_0667 -> 1-acylglycerol-LD-TG1 pool + H+ + fatty acid pool in the cytosol. (No1), encoded by PNPLA4.
- 1-acylglycerol-LD-TG1 pool + H2O -> pmet_HMR_0679 in the cytosol. (arm), encoded by MGLL or ABHD12 or ABHD6.
- 0.00024582 prot_Q99685 + pmet_HMR_0679 -> glycerol + H+ + fatty acid pool in the cytosol. (No1), encoded by MGLL.
- 0.00024582 prot_Q8N2K0 + pmet_HMR_0679 -> glycerol + H+ + fatty acid pool in the cytosol. (No2), encoded by ABHD12.
- 0.00024582 prot_Q9BV23 + pmet_HMR_0679 -> glycerol + H+ + fatty acid pool in the cytosol. (No3), encoded by ABHD6.
- 3.4722e-07 prot_Q05469 + pmet_HMR_0667 -> 1-acylglycerol-LD-TG1 pool + H+ + fatty acid pool in the cytosol. (No2), encoded by LIPE.
- 6.4107e-08 prot_Q9NST1 + pmet_HMR_0667 -> 1-acylglycerol-LD-TG1 pool + H+ + fatty acid pool in the cytosol. (No3), encoded by PNPLA3.
- 6.4107e-08 prot_Q9Y5X9 + pmet_HMR_0667 -> 1-acylglycerol-LD-TG1 pool + H+ + fatty acid pool in the cytosol. (No4), encoded by LIPG.
- 6.4107e-08 prot_P22760 + pmet_HMR_0667 -> 1-acylglycerol-LD-TG1 pool + H+ + fatty acid pool in the cytosol. (No5), encoded by AADAC.
- 4.2735e-08 prot_Q9Y4D2 + pmet_HMR_0667 -> 1-acylglycerol-LD-TG1 pool + H+ + fatty acid pool in the cytosol. (No6), encoded by DAGLA.
- 4.2735e-08 prot_Q8NCG7 + pmet_HMR_0667 -> 1-acylglycerol-LD-TG1 pool + H+ + fatty acid pool in the cytosol. (No7), encoded by DAGLB.
- 6.4107e-08 prot_P11150 + pmet_HMR_0667 -> 1-acylglycerol-LD-TG1 pool + H+ + fatty acid pool in the cytosol. (No8), encoded by LIPC.
- 6.4107e-08 prot_P16233 + pmet_HMR_0667 -> 1-acylglycerol-LD-TG1 pool + H+ + fatty acid pool in the cytosol. (No9), encoded by PNLIP.
- 6.4107e-08 prot_Q96AD5 + pmet_HMR_0667 -> 1-acylglycerol-LD-TG1 pool + H+ + fatty acid pool in the cytosol. (No10), encoded by PNPLA2.
- 6.4107e-08 prot_P07098 + pmet_HMR_0667 -> 1-acylglycerol-LD-TG1 pool + H+ + fatty acid pool in the cytosol. (No11), encoded by LIPF.
- 4.2735e-08 prot_P54315 + pmet_HMR_0667 -> 1-acylglycerol-LD-TG1 pool + H+ + fatty acid pool in the cytosol. (No12), encoded by PNLIPRP1.
- 6.4107e-08 prot_Q17RR3 + pmet_HMR_0667 -> 1-acylglycerol-LD-TG1 pool + H+ + fatty acid pool in the cytosol. (No13), encoded by PNLIPRP3.
- 6.4107e-08 prot_P54317 + pmet_HMR_0667 -> 1-acylglycerol-LD-TG1 pool + H+ + fatty acid pool in the cytosol. (No14), encoded by PNLIPRP2.
- 3.4722e-07 prot_Q05469 + pmet_HMR_0665 -> 1,2-diacylglycerol-LD-TAG pool + H+ + fatty acid pool in the cytosol. (No2), encoded by LIPE.
- 6.4107e-08 prot_Q9NST1 + pmet_HMR_0665 -> 1,2-diacylglycerol-LD-TAG pool + H+ + fatty acid pool in the cytosol. (No3), encoded by PNPLA3.
- 6.4107e-08 prot_Q9Y5X9 + pmet_HMR_0665 -> 1,2-diacylglycerol-LD-TAG pool + H+ + fatty acid pool in the cytosol. (No4), encoded by LIPG.
- 6.4107e-08 prot_P22760 + pmet_HMR_0665 -> 1,2-diacylglycerol-LD-TAG pool + H+ + fatty acid pool in the cytosol. (No5), encoded by AADAC.
- 4.2735e-08 prot_Q9Y4D2 + pmet_HMR_0665 -> 1,2-diacylglycerol-LD-TAG pool + H+ + fatty acid pool in the cytosol. (No6), encoded by DAGLA.
- 4.2735e-08 prot_Q8NCG7 + pmet_HMR_0665 -> 1,2-diacylglycerol-LD-TAG pool + H+ + fatty acid pool in the cytosol. (No7), encoded by DAGLB.
- 6.4107e-08 prot_P11150 + pmet_HMR_0665 -> 1,2-diacylglycerol-LD-TAG pool + H+ + fatty acid pool in the cytosol. (No8), encoded by LIPC.
- 6.4107e-08 prot_P16233 + pmet_HMR_0665 -> 1,2-diacylglycerol-LD-TAG pool + H+ + fatty acid pool in the cytosol. (No9), encoded by PNLIP.
- 6.4107e-08 prot_Q96AD5 + pmet_HMR_0665 -> 1,2-diacylglycerol-LD-TAG pool + H+ + fatty acid pool in the cytosol. (No10), encoded by PNPLA2.
- 6.4107e-08 prot_P07098 + pmet_HMR_0665 -> 1,2-diacylglycerol-LD-TAG pool + H+ + fatty acid pool in the cytosol. (No11), encoded by LIPF.
- 4.2735e-08 prot_P54315 + pmet_HMR_0665 -> 1,2-diacylglycerol-LD-TAG pool + H+ + fatty acid pool in the cytosol. (No12), encoded by PNLIPRP1.
- 6.4107e-08 prot_Q17RR3 + pmet_HMR_0665 -> 1,2-diacylglycerol-LD-TAG pool + H+ + fatty acid pool in the cytosol. (No13), encoded by PNLIPRP3.
- 6.4107e-08 prot_P54317 + pmet_HMR_0665 -> 1,2-diacylglycerol-LD-TAG pool + H+ + fatty acid pool in the cytosol. (No14), encoded by PNLIPRP2.
- pmet_HMR_0605 + 1.4172e-07 prot_Q86VF5 -> CoA + TAG-LD pool in the cytosol. (No2), encoded by MOGAT3.
- pmet_HMR_0605 + 1.4172e-07 prot_Q96PD6 -> CoA + TAG-LD pool in the cytosol. (No3), encoded by MOGAT1.
- pmet_HMR_0605 + 1.4172e-07 prot_Q3SYC2 -> CoA + TAG-LD pool in the cytosol. (No4), encoded by MOGAT2.
- pmet_HMR_0605 + 1.4172e-07 prot_O75907 -> CoA + TAG-LD pool in the cytosol. (No5), encoded by DGAT1.

Genes: MGLL, ABHD12, SDC1, HSPG2, ABHD6, LPL, GPIHBP1, PNPLA4, LIPE, PNPLA3, LIPG, AADAC, DAGLA, DAGLB, LIPC, CEL, PNLIP, PNPLA2, LIPF, PNLIPRP1, PNLIPRP3, PNLIPRP2, GPD2, DGKG, DGKA, DGKD, DGKH, DGKB, DGKQ, DGKZ, DGKE, DGKI, DGKK, DGAT2, MOGAT3, MOGAT1, MOGAT2, DGAT1, GNPAT